EMBL GEMs Streptomyces ghanaensis ATCC 14672: Nucleotide Metabolism
Organism: Streptomyces ghanaensis ATCC 14672
3 reactions and 3 genes.
The model file names no subsystems; reactions are grouped by the subsystem or pathway that their identifiers have in BiGG, VMH, KEGG or MetaCyc, so a group may be only a fragment of its pathway.

reaction | equation | compartment | EC | gene rule | PMID
Adenylate kinase (Inorganic triphosphate) | AMP + Inorganic triphosphate <-> ADP + Diphosphate | cytosol | 2.7.4.3 | WP_004984512.1 | -
CTP synthase  NH3 | ATP + Ammonium + UTP -> ADP + CTP + 2 H+ + Phosphate | cytosol | 6.3.4.2 | WP_004989989.1 | -
5-Methylcytosine aminohydrolase | H+ + H2O + 5-Methylcytosine <-> Ammonium + Thymine | cytosol | 3.5.4.1 | WP_016825549.1 | -

Genes: WP_004984512.1, WP_004989989.1, WP_016825549.1